7-cyano-7-deazaguanine biosynthesis in Bacillus coahuilensis p1.1.43

Class: Purine metabolism. Proteins placed by automatic annotation (unreviewed entries).

Member: 7-carboxy-7-deazaguanine synthase (EC 4.3.99.3). Genes: queE (Q75_07760, A0A147K8T1)
  6-carboxy-5,6,7,8-tetrahydropterin + H(+) = 7-carboxy-7-carbaguanine + NH4(+) [RHEA:27974]
